Transferases: transferring sulfur-containing groups (EC 2.8) in the metabolic network rhea_BACAN of Bacillus anthracis

- lipoyl synthase: 2 oxidized [2Fe-2S]-[ferredoxin] + [[Fe-S] cluster scaffold protein carrying a second [4Fe-4S](2+) cluster] + N(6)-octanoyl-L-lysyl-[protein] + 2 S-adenosyl-L-methionine <=> 2 reduced [2Fe-2S]-[ferredoxin] + N(6)-[(R)-dihydrolipoyl]-L-lysyl-[protein] + [[Fe-S] cluster scaffold protein] + 2 5'-deoxyadenosine + 2 hydrogen sulfide + 4 Fe(3+) + 2 L-methionine [generic compartment 1]. Genes: BAS4840. EC 2.8.1.8
- biotin synthase: (4R,5S)-dethiobiotin + 2 reduced [2Fe-2S]-[ferredoxin] + (sulfur carrier)-SH + 2 S-adenosyl-L-methionine <=> 2 oxidized [2Fe-2S]-[ferredoxin] + (sulfur carrier)-H + 2 5'-deoxyadenosine + biotin + 2 L-methionine [generic compartment 1]. Genes: BAS4023. EC 2.8.1.6
- tRNA uracil 4-sulfurtransferase: 2 oxidized [2Fe-2S]-[ferredoxin] + [ThiI sulfur-carrier protein]-L-cysteine + a 4-thiouridine in tRNA + diphosphate + AMP <=> 2 reduced [2Fe-2S]-[ferredoxin] + [ThiI sulfur-carrier protein]-S-sulfanyl-L-cysteine + a uridine in tRNA + ATP [generic compartment 1]. Genes: BAS4545. EC 2.8.1.4
- thiazole synthase: [ThiS sulfur-carrier protein]-C-terminal Gly-Gly + 2-[(2R,5Z)-2-carboxy-4-methylthiazol-5(2H)-ylidene]ethyl phosphate + 2 H2O <=> [ThiS sulfur-carrier protein]-C-terminal-Gly-aminoethanethioate + 2-iminoacetate + 1-deoxy-D-xylulose 5-phosphate [generic compartment 1]. Genes: BAS0698. EC 2.8.1.10
- tRNA-2-methylthio-N(6)-dimethylallyladenosine synthase: N(6)-dimethylallyladenosine(37) in tRNA + (sulfur carrier)-SH + AH2 + 2 S-adenosyl-L-methionine <=> 2-methylsulfanyl-N(6)-dimethylallyladenosine(37) in tRNA + (sulfur carrier)-H + S-adenosyl-L-homocysteine + 5'-deoxyadenosine + A + L-methionine [generic compartment 1]. Genes: BAS3621. EC 2.8.4.3
- tRNA-uridine 2-sulfurtransferase: L-cysteinyl-[protein] + 2-thiouridine(34) in tRNA + diphosphate + AMP + A <=> S-sulfanyl-L-cysteinyl-[protein] + uridine(34) in tRNA + AH2 + ATP [generic compartment 1]. Genes: BAS4291. EC 2.8.1.13
